Protoheme biosynthesis in Marinobacter algicola DG893

Class: Porphyrin-containing compound metabolism. Proteins placed by automatic annotation (unreviewed entries).

Sub-pathway: protoheme from protoporphyrin-IX
Step 1 of 1: protoporphyrin ferrochelatase (EC 4.98.1.1); coproporphyrin ferrochelatase (EC 4.99.1.9). Genes: hemH (MDG893_06795, A6EVP6)
  heme b + 2 H(+) = protoporphyrin IX + Fe(2+) [RHEA:22584]
  Fe-coproporphyrin III + 2 H(+) = coproporphyrin III + Fe(2+) [RHEA:49572]

Not placed at a step:
Other members. Genes: MDG893_14765 (A6F227)
